Organism: Hoeflea phototrophica DFL-43. Proteins placed by automatic annotation (unreviewed entries).

Sub-pathway: L-histidine from 5-phospho-alpha-D-ribose 1-diphosphate
Step 1 of 9: ATP phosphoribosyltransferase (EC 2.4.2.17). Genes: HPDFL43_02195 (A9D0C2)
  1-(5-phospho-beta-D-ribosyl)-ATP + diphosphate = 5-phospho-alpha-D-ribose 1-diphosphate + ATP [RHEA:18473]
Step 2 of 9: phosphoribosyl-ATP diphosphatase (EC 3.6.1.31). Genes: hisE (HPDFL43_18812, A9CUU8)
  1-(5-phospho-beta-D-ribosyl)-ATP + H2O = 1-(5-phospho-beta-D-ribosyl)-5'-AMP + diphosphate + H(+) [RHEA:22828]
Step 3 of 9: phosphoribosyl-AMP cyclohydrolase (EC 3.5.4.19); phosphoribosyl-ATP diphosphatase (EC 3.6.1.31). Genes: hisI (HPDFL43_08534, A9D9T4)
  1-(5-phospho-beta-D-ribosyl)-5'-AMP + H2O = 1-(5-phospho-beta-D-ribosyl)-5-[(5-phospho-beta-D-ribosylamino)methylideneamino]imidazole-4-carboxamide [RHEA:20049]
  1-(5-phospho-beta-D-ribosyl)-ATP + H2O = 1-(5-phospho-beta-D-ribosyl)-5'-AMP + diphosphate + H(+) [RHEA:22828]
Step 4 of 9: 1-(5-phosphoribosyl)-5-[(5-phosphoribosylamino)methylideneamino]imidazole-4-carboxamide isomerase (EC 5.3.1.16). Genes: hisA (HPDFL43_18802, A9CUU3)
  1-(5-phospho-beta-D-ribosyl)-5-[(5-phospho-beta-D-ribosylamino)methylideneamino]imidazole-4-carboxamide = 5-[(5-phospho-1-deoxy-D-ribulos-1-ylimino)methylamino]-1-(5-phospho-beta-D-ribosyl)imidazole-4-carboxamide [RHEA:15469]
Step 5 of 9: imidazole glycerol-phosphate synthase (EC 4.3.2.10). Genes: hisF (HPDFL43_18807, A9CUU5), HPDFL43_01645 (A9CZW1), HPDFL43_01685 (A9CZX2)
  5-[(5-phospho-1-deoxy-D-ribulos-1-ylimino)methylamino]-1-(5-phospho-beta-D-ribosyl)imidazole-4-carboxamide + L-glutamine = D-erythro-1-(imidazol-4-yl)glycerol 3-phosphate + 5-amino-1-(5-phospho-beta-D-ribosyl)imidazole-4-carboxamide + L-glutamate + H(+) [RHEA:24793]
Step 5 of 9: imidazole glycerol-phosphate synthase (EC 4.3.2.10); glutaminase (EC 3.5.1.2). Genes: hisH (HPDFL43_18797, A9CUU0), hisH (HPDFL43_01650, A9CZW2), hisH (HPDFL43_01680, A9CZX0)
  5-[(5-phospho-1-deoxy-D-ribulos-1-ylimino)methylamino]-1-(5-phospho-beta-D-ribosyl)imidazole-4-carboxamide + L-glutamine = D-erythro-1-(imidazol-4-yl)glycerol 3-phosphate + 5-amino-1-(5-phospho-beta-D-ribosyl)imidazole-4-carboxamide + L-glutamate + H(+) [RHEA:24793]
  L-glutamine + H2O = L-glutamate + NH4(+) [RHEA:15889]
Step 6 of 9: imidazoleglycerol-phosphate dehydratase (EC 4.2.1.19). Genes: hisB (HPDFL43_18787, A9CUT6)
  D-erythro-1-(imidazol-4-yl)glycerol 3-phosphate = 3-(imidazol-4-yl)-2-oxopropyl phosphate + H2O [RHEA:11040]
Step 7 of 9: histidinol-phosphate transaminase (EC 2.6.1.9). Genes: hisC (HPDFL43_16916, A9D7Y8)
  L-histidinol phosphate + 2-oxoglutarate = 3-(imidazol-4-yl)-2-oxopropyl phosphate + L-glutamate [RHEA:23744]
Step 8 of 9: histidinol-phosphatase (EC 3.1.3.15). Genes: HPDFL43_15712 (A9D1L7)
  L-histidinol phosphate + H2O = L-histidinol + phosphate [RHEA:14465]
Step 9 of 9: histidinol dehydrogenase (EC 1.1.1.23). Genes: hisD (HPDFL43_21839, A9DFN2)
  L-histidinol + 2 NAD(+) + H2O = L-histidine + 2 NADH + 3 H(+) [RHEA:20641]

Not placed at a step:
Other members. Genes: hisZ (HPDFL43_02190, A9D0B9)

Pathway: L-histidine biosynthesis (amino-acid biosynthesis) in Hoeflea phototrophica DFL-43.
